A KEGG organism pathway
Organism: Rhinopithecus bieti (black snub-nosed monkey) (Eukaryotes > Animals > Mammals > Primates)
The steps and any description are KEGG's general ones. This genome's genes are matched to them by orthology.

Interactions and regulation (reference wiring, genes placed by orthology)
* PEX1 is linked to PEX6 (relation type not given).
* PEX6 is linked to PEX26 (relation type not given).
* PEX7 is linked to PEX5L/PEX5 (relation type not given).
* PEX5L/PEX5 is linked to PEX14 (relation type not given).
* PEX13 is linked to PEX14 (relation type not given).

Genes
* IDH2 (108521409): isocitrate dehydrogenase [NADP], mitochondrial isoform X1 [K00031; EC 1.1.1.42]
* IDH1 (108540352): isocitrate dehydrogenase [NADP] cytoplasmic [K00031; EC 1.1.1.42]
* XDH (108516631): xanthine dehydrogenase\/oxidase [K00106; EC 1.17.1.4, 1.17.3.2]
* ACOX1 (108537328): peroxisomal acyl-coenzyme A oxidase 1 [K00232; EC 1.3.3.6]
* ACOX3 (108543226): peroxisomal acyl-coenzyme A oxidase 3 isoform X1 [K00232; EC 1.3.3.6]
* DDO (108540560): D-aspartate oxidase [K00272; EC 1.4.3.1]
* DAO (108534390): D-amino-acid oxidase isoform X1 [K00273; EC 1.4.3.3]
* PIPOX (108517272): peroxisomal sarcosine oxidase isoform X1 [K00306; EC 1.5.3.1, 1.5.3.7]
* PAOX (108543375): peroxisomal N(1)-acetyl-spermine\/spermidine oxidase isoform X1 [K00308; EC 1.5.3.13]
* PHYH (108531286): phytanoyl-CoA dioxygenase, peroxisomal isoform X1 [K00477; EC 1.14.11.18]
* CRAT (108512828): carnitine O-acetyltransferase isoform X1 [K00624; EC 2.3.1.7]
* GNPAT (108537840): dihydroxyacetone phosphate acyltransferase isoform X1 [K00649; EC 2.3.1.42]
* BAAT (108537176): bile acid-CoA:amino acid N-acyltransferase isoform X1 [K00659; EC 2.3.1.65, 3.1.2.27, 3.1.2.2]
* AGPS (108527132): LOW QUALITY PROTEIN: alkyldihydroxyacetonephosphate synthase, peroxisomal [K00803; EC 2.5.1.26]
* AGXT (108521078): LOW QUALITY PROTEIN: serine--pyruvate aminotransferase [K00830; EC 2.6.1.44, 2.6.1.45, 2.6.1.51]
* MVK (108534375): mevalonate kinase [K00869; EC 2.7.1.36]
* MLYCD (108521245): malonyl-CoA decarboxylase, mitochondrial [K01578; EC 4.1.1.9]
* HMGCL (108538410): hydroxymethylglutaryl-CoA lyase, mitochondrial [K01640; EC 4.1.3.4]
* HMGCLL1 (108542961): 3-hydroxymethyl-3-methylglutaryl-CoA lyase, cytoplasmic [K01640; EC 4.1.3.4]
* AMACR (108543795): alpha-methylacyl-CoA racemase isoform X1 [K01796; EC 5.1.99.4]
* ACSL1 (108515610): long-chain-fatty-acid--CoA ligase 1 isoform X1 [K01897; EC 6.2.1.3]
* ACSL3 (108520490): LOW QUALITY PROTEIN: long-chain-fatty-acid--CoA ligase 3 [K01897; EC 6.2.1.3]
* ACSL6 (108521980): long-chain-fatty-acid--CoA ligase 6 isoform X1 [K01897; EC 6.2.1.3]
* 108542449: long-chain-fatty-acid--CoA ligase 5 [K01897; EC 6.2.1.3]
* NUDT13 (108516861): nucleoside diphosphate-linked moiety X motif 13 isoform X1 [K03426; EC 3.6.1.22]
* NUDT12 (108527711): peroxisomal NADH pyrophosphatase NUDT12 [K03426; EC 3.6.1.22]
* CAT (108513829): catalase [K03781; EC 1.11.1.6]
* SOD2 (108516177): superoxide dismutase [Mn], mitochondrial [K04564; EC 1.15.1.1]
* SOD1 (108536840): superoxide dismutase [Cu-Zn] [K04565; EC 1.15.1.1]
* 108538089: LOW QUALITY PROTEIN: superoxide dismutase [Cu-Zn]-like [K04565; EC 1.15.1.1]
* ABCD1 (108535081): ATP-binding cassette sub-family D member 1 isoform X1 [K05675; EC 7.6.2.4]
* ABCD2 (108522029): ATP-binding cassette sub-family D member 2 [K05676; EC 7.6.2.4]
* ABCD3 (108534438): ATP-binding cassette sub-family D member 3 [K05677; EC 7.6.2.4]
* ABCD4 (108534907): ATP-binding cassette sub-family D member 4 isoform X1 [K05678; EC 7.6.2.8]
* CROT (108515085): LOW QUALITY PROTEIN: peroxisomal carnitine O-octanoyltransferase [K05940; EC 2.3.1.137]
* PEX2 (108526209): peroxisome biogenesis factor 2 [K06664; EC 2.3.2.27, 2.3.2.36]
* ACAA1 (108512243): 3-ketoacyl-CoA thiolase, peroxisomal isoform X1 [K07513; EC 2.3.1.16]
* EHHADH (108525336): peroxisomal bifunctional enzyme [K07514; EC 4.2.1.17, 1.1.1.35, 5.3.3.8]
* PECR (108544385): peroxisomal trans-2-enoyl-CoA reductase [K07753; EC 1.3.1.38]
* EPHX2 (108537568): bifunctional epoxide hydrolase 2 isoform X1 [K08726; EC 3.3.2.10, 3.1.3.76]
* SLC27A2 (108544837): very long-chain acyl-CoA synthetase [K08746; EC 6.2.1.-, 6.2.1.3]
* SCP2 (108531191): non-specific lipid-transfer protein [K08764; EC 2.3.1.176]
* ACOX2 (108543617): peroxisomal acyl-coenzyme A oxidase 2 isoform X1 [K10214; EC 1.17.99.3]
* 108532369: dehydrogenase/reductase SDR family member 4-like [K11147; EC 1.1.-.-]
* 108513367: peroxiredoxin-5, mitochondrial-like isoform X1 [K11187; EC 1.11.1.24]
* 108535459: peroxiredoxin-5, mitochondrial [K11187; EC 1.11.1.24]
* PRDX5 (108542770): peroxiredoxin-5, mitochondrial [K11187; EC 1.11.1.24]
* HAO2 (108528158): hydroxyacid oxidase 2 isoform X1 [K11517; EC 1.1.3.15]
* HAO1 (108533213): LOW QUALITY PROTEIN: hydroxyacid oxidase 1 [K11517; EC 1.1.3.15]
* ACOT8 (108533338): acyl-coenzyme A thioesterase 8 isoform X1 [K11992; EC 3.1.2.27]
* HACL1 (108535627): 2-hydroxyacyl-CoA lyase 1 isoform X1 [K12261; EC 4.1.2.63]
* HSD17B4 (108529825): LOW QUALITY PROTEIN: peroxisomal multifunctional enzyme type 2 [K12405; EC 1.1.1.-, 4.2.1.107, 4.2.1.119]
* ECH1 (108539017): delta(3,5)-Delta(2,4)-dienoyl-CoA isomerase, mitochondrial [K12663; EC 5.3.3.21]
* DECR2 (108521129): peroxisomal 2,4-dienoyl-CoA reductase [K13237; EC 1.3.1.124]
* ECI2 (108514244): enoyl-CoA delta isomerase 2, mitochondrial isoform X1 [K13239; EC 5.3.3.8]
* NOS2 (108539959): nitric oxide synthase, inducible [K13241; EC 1.14.13.39]
* PMVK (108526810): phosphomevalonate kinase [K13273; EC 2.7.4.2]
* PRDX1 (108535650): peroxiredoxin-1 [K13279; EC 1.11.1.24]
* GSTK1 (108544238): glutathione S-transferase kappa 1 isoform X1 [K13299; EC 2.5.1.18]
* PEX16 (108519264): peroxin-16 [K13335]
* PEX3 (108512370): peroxin-3 [K13336]
* PEX19 (108524028): peroxin-19 [K13337]
* PEX1 (108528495): peroxin-1 [K13338; EC 3.6.4.-]
* PEX6 (108533478): peroxin-6 [K13339; EC 3.6.4.-]
* PEX26 (108541716): peroxin-26 [K13340]
* PEX7 (108522972): peroxin-7 [K13341]
* PEX5L (108532841): peroxin-5 [K13342]
* PEX5 (108542044): peroxin-5 [K13342]
* PEX14 (108539347): peroxin-14 [K13343]
* PEX13 (108513345): peroxin-13 [K13344]
* PEX12 (108541448): peroxin-12 [K13345]
* PEX10 (108536027): peroxisome biogenesis factor 10 [K13346; EC 2.3.2.27]
* PXMP2 (108544511): peroxisomal membrane protein 2 [K13347]
* MPV17 (108532713): protein Mpv17 [K13348]
* MPV17L2 (108534222): protein Mpv17 [K13348]
* PXMP4 (108533614): peroxisomal membrane protein 4 [K13350]
* PEX11A (108521393): peroxin-11A [K13351]
* PEX11B (108531416): peroxin-11B [K13352]
* PEX11G (108534547): peroxin-11C [K13353]
* SLC25A17 (108528459): solute carrier family 25 (peroxisomal adenine nucleotide transporter), member 17 [K13354]
* NUDT19 (108521770): nucleoside diphosphate-linked moiety X motif 19 [K13355; EC 3.6.1.77]
* FAR2 (108531946): fatty acyl-CoA reductase 2 isoform X1 [K13356; EC 1.2.1.84]
* FAR1 (108535526): LOW QUALITY PROTEIN: fatty acyl-CoA reductase 1 [K13356; EC 1.2.1.84]
* NUDT7 (108527385): peroxisomal coenzyme A diphosphatase NUDT7 isoform X1 [K17879; EC 3.6.1.77]

The pathway described above: Peroxisome - Rhinopithecus bieti (black snub-nosed monkey)
KEGG pathway rbb04146
Class: Cellular Processes > Transport and catabolism
